Heme O biosynthesis in Zoogloea dura

Class: Porphyrin-containing compound metabolism. Proteins placed by automatic annotation (unreviewed entries).

Sub-pathway: heme O from protoheme
Step 1 of 1: heme o synthase (EC 2.5.1.141). Genes: ctaB (HHL15_09160, A0A848G133)
  heme b + (2E,6E)-farnesyl diphosphate + H2O = Fe(II)-heme o + diphosphate [RHEA:28070]
